Organism: Qipengyuania vulgaris. Proteins placed by automatic annotation (unreviewed entries).

Sub-pathway: D-glyceraldehyde 3-phosphate and beta-D-fructose 6-phosphate from D-ribose 5-phosphate and D-xylulose 5-phosphate (non-oxidative stage)
Step 2 of 3: transaldolase (EC 2.2.1.2). Genes: fsa (GRI69_01720, A0A844XNW8)
  D-sedoheptulose 7-phosphate + D-glyceraldehyde 3-phosphate = D-erythrose 4-phosphate + beta-D-fructose 6-phosphate [RHEA:17053]

Sub-pathway: D-ribulose 5-phosphate from D-glucose 6-phosphate (oxidative stage)
Step 1 of 3: glucose-6-phosphate dehydrogenase (NADP(+)) (EC 1.1.1.49); glucose-6-phosphate dehydrogenase [NAD(P)(+)] (EC 1.1.1.363). Genes: zwf (GRI69_03695, A0A844XPX3)
  D-glucose 6-phosphate + NADP(+) = 6-phospho-D-glucono-1,5-lactone + NADPH + H(+) [RHEA:15841]
Step 2 of 3: 6-phosphogluconolactonase (EC 3.1.1.31). Genes: GRI69_04015 (A0A844XQG1)
  6-phospho-D-glucono-1,5-lactone + H2O = 6-phospho-D-gluconate + H(+) [RHEA:12556]

Pathway: pentose phosphate pathway (carbohydrate degradation) in Qipengyuania vulgaris.
